Organism: Streptomyces reniochalinae. Proteins placed by automatic annotation (unreviewed entries).

Sub-pathway: 4-amino-2-methyl-5-diphosphomethylpyrimidine from 5-amino-1-(5-phospho-D-ribosyl)imidazole
Step 2 of 3: hydroxymethylpyrimidine kinase (EC 2.7.1.49); phosphooxymethylpyrimidine kinase (EC 2.7.4.7). Genes: thiD (DQ392_14020, A0A367EKF8)
  4-amino-5-hydroxymethyl-2-methylpyrimidine + ATP = 4-amino-2-methyl-5-(phosphooxymethyl)pyrimidine + ADP + H(+) [RHEA:23096]
  4-amino-2-methyl-5-(phosphooxymethyl)pyrimidine + ATP = 4-amino-2-methyl-5-(diphosphooxymethyl)pyrimidine + ADP [RHEA:19893]

Sub-pathway: thiamine phosphate from 4-amino-2-methyl-5-diphosphomethylpyrimidine and 4-methyl-5-(2-phosphoethyl)-thiazole
Step 1 of 1: thiamine phosphate synthase (EC 2.5.1.3). Genes: thiE (DQ392_21035, A0A367EGX3)
  4-methyl-5-(2-phosphooxyethyl)-thiazole + 4-amino-2-methyl-5-(diphosphooxymethyl)pyrimidine + H(+) = thiamine phosphate + diphosphate [RHEA:22328]
  2-(2-carboxy-4-methylthiazol-5-yl)ethyl phosphate + 4-amino-2-methyl-5-(diphosphooxymethyl)pyrimidine + 2 H(+) = thiamine phosphate + CO2 + diphosphate [RHEA:47848]
  2-[(2R,5Z)-2-carboxy-4-methylthiazol-5(2H)-ylidene]ethyl phosphate + 4-amino-2-methyl-5-(diphosphooxymethyl)pyrimidine + 2 H(+) = thiamine phosphate + CO2 + diphosphate [RHEA:47844]

Sub-pathway: thiamine diphosphate from thiamine phosphate
Step 1 of 1: thiamine-phosphate kinase (EC 2.7.4.16). Genes: thiL (DQ392_14025, A0A367EK59)
  thiamine phosphate + ATP = thiamine diphosphate + ADP [RHEA:15913]

Not placed at a step:
Member: glycine oxidase (EC 1.4.3.19). Genes: thiO (DQ392_21050, A0A367EFS6)
  glycine + O2 + H2O = glyoxylate + H2O2 + NH4(+) [RHEA:11532]
Member: tRNA uracil 4-sulfurtransferase (EC 2.8.1.4). Genes: thiI (DQ392_07140, A0A367EW41)
  [ThiI sulfur-carrier protein]-S-sulfanyl-L-cysteine + a uridine in tRNA + 2 reduced [2Fe-2S]-[ferredoxin] + ATP + H(+) = [ThiI sulfur-carrier protein]-L-cysteine + a 4-thiouridine in tRNA + 2 oxidized [2Fe-2S]-[ferredoxin] + AMP + diphosphate [RHEA:24176]
  [ThiS sulfur-carrier protein]-C-terminal Gly-Gly-AMP + S-sulfanyl-L-cysteinyl-[cysteine desulfurase] + AH2 = [ThiS sulfur-carrier protein]-C-terminal-Gly-aminoethanethioate + L-cysteinyl-[cysteine desulfurase] + A + AMP + 2 H(+) [RHEA:43340]
Member: phosphomethylpyrimidine synthase (EC 4.1.99.17). Genes: thiC (DQ392_18595, A0A367EG66)
  5-amino-1-(5-phospho-beta-D-ribosyl)imidazole + S-adenosyl-L-methionine = 4-amino-2-methyl-5-(phosphooxymethyl)pyrimidine + CO + 5'-deoxyadenosine + formate + L-methionine + 3 H(+) [RHEA:24840]
Member: thiazole synthase (EC 2.8.1.10). Genes: thiG (DQ392_21060, A0A367EEY5)
  [ThiS sulfur-carrier protein]-C-terminal-Gly-aminoethanethioate + 2-iminoacetate + 1-deoxy-D-xylulose 5-phosphate = [ThiS sulfur-carrier protein]-C-terminal Gly-Gly + 2-[(2R,5Z)-2-carboxy-4-methylthiazol-5(2H)-ylidene]ethyl phosphate + 2 H2O + H(+) [RHEA:26297]

Pathway: thiamine diphosphate biosynthesis (cofactor biosynthesis) in Streptomyces reniochalinae.
